Pathway: Galactose metabolism - Diaphorobacter sp. HDW4A
KEGG pathway dih00052
Organism: Diaphorobacter sp. HDW4A (Prokaryotes > Bacteria > Betaproteobacteria > Diaphorobacter)
The steps and any description are KEGG's general ones. This genome's genes are matched to them by orthology.
Class: Metabolism > Carbohydrate metabolism

[Reactions]
* UDP-alpha-D-galactose <=> UDP-glucose. UDP-glucose <=> UDP-alpha-D-galactose (R00291, EC 5.1.3.2). Catalysed by UDP-glucose 4-epimerase: galE (G7047_17370).
* D-Tagatose 6-phosphate <=> D-Tagatose 1,6-bisphosphate. D-Tagatose 6-phosphate + ATP <=> D-Tagatose 1,6-bisphosphate + ADP (R03236, EC 2.7.1.11). Catalysed by ATP-dependent phosphofructokinase / diphosphate-dependent phosphofructokinase: G7047_01255.
* alpha-D-Glucose <=> alpha-D-Glucose 6-phosphate. ATP + alpha-D-Glucose <=> ADP + alpha-D-Glucose 6-phosphate (R01786, EC 2.7.1.2). Catalysed by glucokinase: G7047_19750.
* D-Glucose 1-phosphate <=> UDP-glucose. UTP + D-Glucose 1-phosphate <=> Diphosphate + UDP-glucose (R00289, EC 2.7.7.9). Catalysed by UTP--glucose-1-phosphate uridylyltransferase: galU (G7047_15365).
